Path2Models BMID000000141373: Terpenoid backbone biosynthesis
Organism: Encephalitozoon cuniculi (strain GB-M1)
8 reactions and 6 genes.
The model assigns no subsystems; reactions are grouped by the KEGG pathway of their KEGG reaction, so a group may be only a fragment of its pathway. Arrows are two-way because the pipeline did not curate directions.

1. acetyl-CoA:acetoacetyl-CoA C-acetyltransferase (thioester-hydrolysing, carboxymethyl-forming) (MNXR2982_i), EC 2.3.3.10, 4.1.3.5
   H(+) + CoA + (3S)-3-hydroxy-3-methylglutaryl-CoA(5-) <=> acetoacetyl-CoA(4-) + H2O + acetyl-CoA(4-)  (intracellular)
   Genes: ECU10_0510

2. ATP:(R)-mevalonate 5-phosphotransferase (MNXR3507_i), EC 2.7.1.36
   H(+) + (R)-5-phosphonatomevalonate(3-) + ADP <=> ATP + (R)-mevalonate  (intracellular)
   Genes: ECU09_1780

3. (R)-Mevalonate:NADP+ oxidoreductase (CoA acylating) (MNXR2981_i), EC 1.1.1.34
   2 H(+) + (3S)-3-hydroxy-3-methylglutaryl-CoA(5-) + 2 NADPH <=> CoA + (R)-mevalonate + 2 NADP(+)  (intracellular)
   Genes: ECU10_1720

4. (R)-Mevalonate:NAD+ oxidoreductase (CoA-acetylating) (MNXR14942_i), EC 1.1.1.88
   2 H(+) + 2 NADH(2-) + (3S)-3-hydroxy-3-methylglutaryl-CoA(5-) <=> CoA + (R)-mevalonate + 2 NAD(+)  (intracellular)
   Genes: ECU10_1720

5. Isopentenyl-diphosphate delta3-delta2-isomerase (MNXR55657_i), EC 5.3.3.2
   Dimethylallyl diphosphate <=> Isopentenyl diphosphate  (intracellular)
   Genes: ECU02_0230

6. GPPSYN-RXN (MNXR55238_i), EC 2.5.1.1, 2.5.1.10, 2.5.1.29
   Dimethylallyl diphosphate + Isopentenyl diphosphate <=> Geranyl diphosphate + diphosphate(3-)  (intracellular)
   Genes: ECU11_1810

7. Geranyl-diphosphate:isopentenyl-diphosphate geranyltrans-transferase (MNXR55607_i), EC 2.5.1.1, 2.5.1.10, 2.5.1.29
   Geranyl diphosphate + Isopentenyl diphosphate <=> diphosphate(3-) + Farnesyl diphosphate  (intracellular)
   Genes: ECU11_1810

8. CAAX protease (MNXR61243_i), EC 3.4.22.-, 3.4.24.84
   H2O + S-Farnesyl protein <=> a peptide + Protein C-terminal S-farnesyl-L-cysteine  (intracellular)
   Genes: ECU02_1380